DNA replication in Desulfuribacillus stibiiarsenatis

Class: Genetic information processing. Proteins placed by automatic annotation (unreviewed entries).

Member: ribonucleoside-diphosphate reductase (EC 1.17.4.1). Genes: BHU72_02250 (A0A1E5L6P1)
  a 2'-deoxyribonucleoside 5'-diphosphate + [thioredoxin]-disulfide + H2O = a ribonucleoside 5'-diphosphate + [thioredoxin]-dithiol [RHEA:23252]
